Organism: Pseudolabrys taiwanensis. Proteins placed by automatic annotation (unreviewed entries).

Sub-pathway: AMP from ADP
Step 1 of 1: adenylate kinase (EC 2.7.4.3). Genes: adk (DW352_03060, A0A345ZRP2)
  AMP + ATP = 2 ADP [RHEA:12973]

Sub-pathway: AMP from adenine
Step 1 of 1: adenine phosphoribosyltransferase (EC 2.4.2.7). Genes: apt (DW352_24270, A0A346A2G7)
  AMP + diphosphate = 5-phospho-alpha-D-ribose 1-diphosphate + adenine [RHEA:16609]

Pathway: AMP biosynthesis via salvage pathway (purine metabolism) in Pseudolabrys taiwanensis.
